Organism: Vanilla planifolia
Source: MapMan bin assignment (PLAZA 5.0)

Genes assigned to this bin (2):
- HPP92_017762
- HPP92_017763

MapMan bin: RNA processing > RNA modification > thiolation > CTU1-URM1 pathway > CTU1-CTU2 tRNA thiouridylase complex > component CTU2
Identifier: 16.5.5.1.4.2
Parent bin: RNA processing > RNA modification > thiolation > CTU1-URM1 pathway > CTU1-CTU2 tRNA thiouridylase complex
